One subsystem of EMBL GEMs Gemella bergeriae ATCC 700627, a genome-scale metabolic model of Gemella bergeriae ATCC 700627: 6 reactions and 2 genes.
The model file names no subsystems; reactions are grouped by the subsystem or pathway that their identifiers have in BiGG, VMH, KEGG or MetaCyc, so a group may be only a fragment of its pathway.

1. NAD kinase  GTP, EC 2.7.1.23
   GTP + NAD+ -> GDP + H+ + NADP+  (cytosol)
   Genes: WP_021753492.1

2. NAD kinase  dATP, EC 2.7.1.23
   DATP + NAD+ -> DADP + H+ + NADP+  (cytosol)
   Genes: WP_021753492.1

3. NAD kinase  dGTP, EC 2.7.1.23
   DGTP + NAD+ -> DGDP + H+ + NADP+  (cytosol)
   Genes: WP_021753492.1

4. NAD kinase  dCTP, EC 2.7.1.23
   DCTP + NAD+ -> DCDP + H+ + NADP+  (cytosol)
   Genes: WP_021753492.1

5. NAD kinase  dTTP, EC 2.7.1.23
   DTTP + NAD+ -> DTDP + H+ + NADP+  (cytosol)
   Genes: WP_021753492.1

6. Phosphoribosylaminoimidazole synthetase, EC 6.3.3.1
   ATP + 2-(Formamido)-N1-(5-phospho-D-ribosyl)acetamidine -> ADP + 5-amino-1-(5-phospho-D-ribosyl)imidazole + H+ + Phosphate  (cytosol)
   Genes: WP_021752826.1

Genes: WP_021753492.1, WP_021752826.1

Subsystem: Nucleotides and nucleic acids